319707.12 (emmamglass/ProbioticsAndWomensHealth): Chloroalkane and chloroalkene degradation
Organism: Mycolicibacterium aubagnense
9 reactions and 40 genes.
The model file names no subsystems; reactions are grouped by the subsystem or pathway that their identifiers have in BiGG, VMH, KEGG or MetaCyc, so a group may be only a fragment of its pathway.
Gene identifiers with a prefix, such as dku:Desku_2205, appear to be sequence matches in KEGG and can belong to other species.

1. Reduced Ferredoxin:Acetylene Oxidoreductase (Atp-Hydrolysing) (rxn06926_c), EC 1.18.6.1
   Ethyne + H2O + ATP + H+ + Reducedferredoxin <-> Ethylene + ADP + Phosphate + Oxidizedferredoxin  (cytosol)
   Genes: dku:Desku_2205 or mig:Metig_1419

2. Chloroacetaldehyde:NAD+ oxidoreductase (rxn03598_c), EC 1.2.1.-, 1.2.1.3
   2-Chloroethanal + H2O + NAD <-> Chloroacetic acid + NADH + 2 H+  (cytosol)
   Genes: mter:4434518_03495 or mdx:BTO20_34820 or mnv:MNVI_29360 or mpa:MAP_1658 or mcht:MCHIJ_20770 or mphl:MPHLCCUG_03719 or bxe:Bxe_A0172 or mgro:FZ046_12905 or mhas:MHAS_04151 or mcb:Mycch_2488 or mthn:4412656_00421

3. cis-1,3-Dichloropropene chlorohydrolase (rxn03669_c), EC 3.8.1.5
   cis-1,3-Dichloropropene + H2O <-> H+ + Cl- + cis-3-Chloro-2-propene-1-ol  (cytosol)
   Genes: nod:FOH10_20845 or myn:MyAD_25080 or mrh:MycrhN_3875 or mict:FIU95_07325

4. 1,2-Dichloroethane halidohydrolase (rxn03596_c), EC 3.8.1.5
   Dutch liquid + H2O <-> 2-Chloroethanol + H+ + Cl-  (cytosol)
   Genes: nod:FOH10_20845 or myn:MyAD_25080 or mrh:MycrhN_3875 or mict:FIU95_07325

5. trans-1,3-Dichloropropene chlorohydrolase (rxn03668_c), EC 3.8.1.5
   trans-1,3-Dichloropropene + H2O <-> trans-3-Chloro-2-propene-1-ol + H+ + Cl-  (cytosol)
   Genes: nod:FOH10_20845 or myn:MyAD_25080 or mrh:MycrhN_3875 or mict:FIU95_07325

6. cis-3-Chloro-2-propene-1-ol:NAD+ oxidoreductase (rxn14089_c), EC 1.1.1.1
   cis-3-Chloro-2-propene-1-ol + NAD <-> cis-3-Chloroallyl aldehyde + NADH + H+  (cytosol)
   Genes: mdx:BTO20_03150 or laj:A0128_04240 or bul:BW21_1944 or bpe:BP0777 or bts:Btus_1061 or myo:OEM_49560 or mhas:MHAS_03650 or mye:AB431_25995 or gom:D7316_00146 or mkm:Mkms_0513 or mjl:Mjls_1690 or lpl:lp_0082 or nfa:NFA_35620 or mdx:BTO20_35350 or efa:EF0111 or mdx:BTO20_12475 or mit:OCO_26870 or msm:MSMEG_1138 or hpel:HZS54_15060 or msa:Mycsm_01089 or ret:RHE_CH00460

7. rxn06890 (rxn06890_c), EC 1.2.1.3
   H2O + cis-3-Chloroallyl aldehyde -> cis-3-Chloroacrylic acid + 3 H+  (cytosol)
   Genes: mter:4434518_03495 or mdx:BTO20_34820 or mnv:MNVI_29360 or mpa:MAP_1658 or mcht:MCHIJ_20770 or mphl:MPHLCCUG_03719 or bxe:Bxe_A0172 or mgro:FZ046_12905 or mhas:MHAS_04151 or mcb:Mycch_2488 or mthn:4412656_00421

8. Formaldehyde dehydrogenase (rxn33272_c), EC 1.2.1.46
   H2O + NAD + Formaldehyde <-> NADH + Formate + 2 H+  (cytosol)
   Genes: malk:MalAC0309_0109

9. ethylene oxide hydrolase (rxn04074_c), EC 3.3.2.10
   1,2-Ethanediol -> Ethylene oxide + H2O  (cytosol)
   Genes: tbh:Tbon_07320